Cell cycle organisation > DNA replication > elongation
Coffea canephora, MapMan bin assignment (PLAZA 5.0)

Identifier: 13.2.3
Parent bin: Cell cycle organisation > DNA replication
Child terms with annotated genes: Cell cycle organisation > DNA replication > elongation > DNA polymerase alpha complex (4); Cell cycle organisation > DNA replication > elongation > DNA polymerase delta complex (3); Cell cycle organisation > DNA replication > elongation > DNA polymerase epsilon complex (3); Cell cycle organisation > DNA replication > elongation > DNA-tracking platform (8); Cell cycle organisation > DNA replication > elongation > single-stranded-DNA binding RPA complex (6)

Cell cycle organisation > DNA replication > elongation > DNA polymerase alpha complex (4):
- Cc08_g15970
- Cc11_g17150
- Cc11_g16560
- Cc07_g06110

Cell cycle organisation > DNA replication > elongation > DNA polymerase delta complex (3):
Cc05_g10930, Cc07_g18900, Cc11_g00500

Cell cycle organisation > DNA replication > elongation > DNA polymerase epsilon complex (3):
- Cc01_g09080
- Cc01_g09530
- Cc04_g09090

Cell cycle organisation > DNA replication > elongation > DNA-tracking platform (8):
Cc02_g07010, Cc01_g13700, Cc01_g09170, Cc06_g21450, Cc08_g14150, Cc01_g07900, Cc10_g12180, Cc01_g19170

Cell cycle organisation > DNA replication > elongation > single-stranded-DNA binding RPA complex (6):
- Cc06_g06720
- Cc06_g13200
- Cc00_g07660
- Cc06_g05940
- Cc08_g05150
- Cc06_g11960
